A KEGG organism pathway
Organism: Cervus canadensis (wapiti) (Eukaryotes > Animals > Mammals > Artiodactyla)
Genes are placed on KEGG's reference pathway by orthology. The organism may not use every step.

[Reactions]
Naphthalene => (1S,2R)-Naphthalene 1,2-oxide + (1R,2S)-Naphthalene 1,2-oxide. Naphthalene + NADPH + Oxygen + H+ <=> (1R,2S)-Naphthalene 1,2-oxide + NADP+ + H2O (R07000, EC 1.14.14.1, 1.14.14.-). Catalysed by cytochrome P450 family 1 subfamily A1: 122419730; cytochrome P450 family 1 subfamily A2: 122419767; cytochrome P450 family 2 subfamily E1: 122446540; cytochrome P450 family 2 subfamily F: 122421603; cytochrome P450 family 2 subfamily S1: 122420795.
(1R,2S)-Naphthalene 1,2-oxide => (1R)-Hydroxy-(2R)-glutathionyl-1,2-dihydronaphthalene. (1R,2S)-Naphthalene 1,2-oxide + Glutathione <=> (1R)-Hydroxy-(2R)-glutathionyl-1,2-dihydronaphthalene (R07002, EC 2.5.1.18). Catalysed by glutathione S-transferase: 122429584, 122429585, 122429518, 122429517, 122429516, 122438812, MGST1 (122423550), MGST2 (122452401), 122419924, 122419940, 122420542, MGST3 (122429843), GSTM3 (122436571), 122436577, 122436575, 122436574, 122436573, 122436576, GSTO2 (122446233), 122446364, 122446015; prostaglandin-H2 D-isomerase / glutathione transferase: HPGDS (122422306); glutathione S-transferase kappa 1: GSTK1 (122438766); glutathione S-transferase P: 122431348, 122431193.
(1R,2S)-Naphthalene 1,2-oxide => 1,2-Dihydronaphthalene-1,2-diol. (1R,2S)-Naphthalene 1,2-oxide + H2O <=> 1,2-Dihydronaphthalene-1,2-diol (R07013, EC 3.3.2.9). Catalysed by microsomal epoxide hydrolase: EPHX1 (122451836).
1,2-Dihydronaphthalene-1,2-diol => Naphthalene-1,2-diol. 1,2-Dihydronaphthalene-1,2-diol + NADP+ <=> Naphthalene-1,2-diol + NADPH + H+ (R07015, EC 1.3.1.20). Catalysed by dihydrodiol dehydrogenase / D-xylose 1-dehydrogenase (NADP): DHDH (122421034).
(1S,2R)-Naphthalene 1,2-oxide => (1R)-Glutathionyl-(2R)-hydroxy-1,2-dihydronaphthalene. (1S,2R)-Naphthalene 1,2-oxide + Glutathione <=> (1R)-Glutathionyl-(2R)-hydroxy-1,2-dihydronaphthalene (R07003, EC 2.5.1.18). Catalysed by glutathione S-transferase: 122429584, 122429585, 122429518, 122429517, 122429516, 122438812, MGST1, MGST2, 122419924, 122419940, 122420542, MGST3, GSTM3, 122436577, 122436575, 122436574, 122436573, 122436576, GSTO2, 122446364, 122446015; prostaglandin-H2 D-isomerase / glutathione transferase: HPGDS; glutathione S-transferase kappa 1: GSTK1; glutathione S-transferase P: 122431348, 122431193.
(1S,2R)-Naphthalene 1,2-oxide => (1S)-Hydroxy-(2S)-glutathionyl-1,2-dihydronaphthalene. (1S,2R)-Naphthalene 1,2-oxide + Glutathione <=> (1S)-Hydroxy-(2S)-glutathionyl-1,2-dihydronaphthalene (R07004, EC 2.5.1.18). Catalysed by glutathione S-transferase: 122429584, 122429585, 122429518, 122429517, 122429516, 122438812, MGST1, MGST2, 122419924, 122419940, 122420542, MGST3, GSTM3, 122436577, 122436575, 122436574, 122436573, 122436576, GSTO2, 122446364, 122446015; prostaglandin-H2 D-isomerase / glutathione transferase: HPGDS; glutathione S-transferase kappa 1: GSTK1; glutathione S-transferase P: 122431348, 122431193.
(1S,2R)-Naphthalene 1,2-oxide => 1,2-Dihydronaphthalene-1,2-diol. (1S,2R)-Naphthalene 1,2-oxide + H2O <=> 1,2-Dihydronaphthalene-1,2-diol (R07014, EC 3.3.2.9). Catalysed by microsomal epoxide hydrolase: EPHX1.
Naphthalene => (1S,2R)-Naphthalene 1,2-oxide + (1R,2S)-Naphthalene 1,2-oxide. Naphthalene + NADPH + Oxygen + H+ <=> (1S,2R)-Naphthalene 1,2-oxide + NADP+ + H2O (R07001, EC 1.14.14.1, 1.14.14.-). Catalysed by cytochrome P450 family 1 subfamily A1: 122419730; cytochrome P450 family 1 subfamily A2: 122419767; cytochrome P450 family 2 subfamily E1: 122446540; cytochrome P450 family 2 subfamily F: 122421603; cytochrome P450 family 2 subfamily S1: 122420795.
1-Nitronaphthalene => 1-Nitronaphthalene-5,6-oxide + 1-Nitronaphthalene-7,8-oxide. 1-Nitronaphthalene + NADPH + Oxygen + H+ <=> 1-Nitronaphthalene-7,8-oxide + NADP+ + H2O (R07021, EC 1.14.14.1, 1.14.14.-). Catalysed by cytochrome P450 family 1 subfamily A1: 122419730; cytochrome P450 family 1 subfamily A2: 122419767; cytochrome P450 family 2 subfamily E1: 122446540.
1-Nitronaphthalene-7,8-oxide => 1-Nitro-7-hydroxy-8-glutathionyl-7,8-dihydronaphthalene. 1-Nitronaphthalene-7,8-oxide + Glutathione <=> 1-Nitro-7-hydroxy-8-glutathionyl-7,8-dihydronaphthalene (R07023, EC 2.5.1.18). Catalysed by glutathione S-transferase: 122429584, 122429585, 122429518, 122429517, 122429516, 122438812, MGST1, MGST2, 122419924, 122419940, 122420542, MGST3, GSTM3, 122436577, 122436575, 122436574, 122436573, 122436576, GSTO2, 122446364, 122446015; prostaglandin-H2 D-isomerase / glutathione transferase: HPGDS; glutathione S-transferase kappa 1: GSTK1; glutathione S-transferase P: 122431348, 122431193.
1-Nitronaphthalene-7,8-oxide => 1-Nitro-7-glutathionyl-8-hydroxy-7,8-dihydronaphthalene. 1-Nitronaphthalene-7,8-oxide + Glutathione <=> 1-Nitro-7-glutathionyl-8-hydroxy-7,8-dihydronaphthalene (R07024, EC 2.5.1.18). Catalysed by glutathione S-transferase: 122429584, 122429585, 122429518, 122429517, 122429516, 122438812, MGST1, MGST2, 122419924, 122419940, 122420542, MGST3, GSTM3, 122436577, 122436575, 122436574, 122436573, 122436576, GSTO2, 122446364, 122446015; prostaglandin-H2 D-isomerase / glutathione transferase: HPGDS; glutathione S-transferase kappa 1: GSTK1; glutathione S-transferase P: 122431348, 122431193.
1-Nitronaphthalene-5,6-oxide => 1-Nitro-5-hydroxy-6-glutathionyl-5,6-dihydronaphthalene. 1-Nitronaphthalene-5,6-oxide + Glutathione <=> 1-Nitro-5-hydroxy-6-glutathionyl-5,6-dihydronaphthalene (R07025, EC 2.5.1.18). Catalysed by glutathione S-transferase: 122429584, 122429585, 122429518, 122429517, 122429516, 122438812, MGST1, MGST2, 122419924, 122419940, 122420542, MGST3, GSTM3, 122436577, 122436575, 122436574, 122436573, 122436576, GSTO2, 122446364, 122446015; prostaglandin-H2 D-isomerase / glutathione transferase: HPGDS; glutathione S-transferase kappa 1: GSTK1; glutathione S-transferase P: 122431348, 122431193.
1-Nitronaphthalene-5,6-oxide => 1-Nitro-5-glutathionyl-6-hydroxy-5,6-dihydronaphthalene. 1-Nitronaphthalene-5,6-oxide + Glutathione <=> 1-Nitro-5-glutathionyl-6-hydroxy-5,6-dihydronaphthalene (R07026, EC 2.5.1.18). Catalysed by glutathione S-transferase: 122429584, 122429585, 122429518, 122429517, 122429516, 122438812, MGST1, MGST2, 122419924, 122419940, 122420542, MGST3, GSTM3, 122436577, 122436575, 122436574, 122436573, 122436576, GSTO2, 122446364, 122446015; prostaglandin-H2 D-isomerase / glutathione transferase: HPGDS; glutathione S-transferase kappa 1: GSTK1; glutathione S-transferase P: 122431348, 122431193.
1-Nitronaphthalene-5,6-oxide => 1-Nitro-5,6-dihydroxy-dihydronaphthalene. 1-Nitronaphthalene-5,6-oxide + H2O <=> 1-Nitro-5,6-dihydroxy-dihydronaphthalene (R07027, EC 3.3.2.9). Catalysed by microsomal epoxide hydrolase: EPHX1.
1-Nitronaphthalene => 1-Nitronaphthalene-5,6-oxide + 1-Nitronaphthalene-7,8-oxide. 1-Nitronaphthalene + NADPH + Oxygen + H+ <=> 1-Nitronaphthalene-5,6-oxide + NADP+ + H2O (R07022, EC 1.14.14.1, 1.14.14.-). Catalysed by cytochrome P450 family 1 subfamily A1: 122419730; cytochrome P450 family 1 subfamily A2: 122419767; cytochrome P450 family 2 subfamily E1: 122446540.
Bromobenzene => Bromobenzene-3,4-oxide. Bromobenzene + NADPH + Oxygen + H+ <=> Bromobenzene-3,4-oxide + NADP+ + H2O (R07066, EC 1.14.14.-). Catalysed by cytochrome P450 family 2 subfamily E1: 122446540.
Bromobenzene-3,4-oxide => 3,4-Dihydro-3-hydroxy-4-S-glutathionyl bromobenzene. Bromobenzene-3,4-oxide + Glutathione <=> 3,4-Dihydro-3-hydroxy-4-S-glutathionyl bromobenzene (R07069, EC 2.5.1.18). Catalysed by glutathione S-transferase: 122429584, 122429585, 122429518, 122429517, 122429516, 122438812, MGST1, MGST2, 122419924, 122419940, 122420542, MGST3, GSTM3, 122436577, 122436575, 122436574, 122436573, 122436576, GSTO2, 122446364, 122446015; prostaglandin-H2 D-isomerase / glutathione transferase: HPGDS; glutathione S-transferase kappa 1: GSTK1; glutathione S-transferase P: 122431348, 122431193.
Bromobenzene-3,4-oxide => Bromobenzene-3,4-dihydrodiol. Bromobenzene-3,4-oxide + H2O <=> Bromobenzene-3,4-dihydrodiol (R07071, EC 3.3.2.9). Catalysed by microsomal epoxide hydrolase: EPHX1.
4-Bromophenol => 4-Bromophenol-2,3-epoxide. 4-Bromophenol + NADPH + Oxygen + H+ <=> 4-Bromophenol-2,3-epoxide + NADP+ + H2O (R07075, EC 1.14.14.-). Catalysed by cytochrome P450 family 2 subfamily E1: 122446540.
Bromobenzene => Bromobenzene-2,3-oxide. Bromobenzene + NADPH + Oxygen + H+ <=> Bromobenzene-2,3-oxide + NADP+ + H2O (R07068, EC 1.14.14.-). Catalysed by cytochrome P450 family 2 subfamily E1: 122446540.
Bromobenzene-2,3-oxide => 2,3-Dihydro-2-S-glutathionyl-3-hydroxy bromobenzene. Bromobenzene-2,3-oxide + Glutathione <=> 2,3-Dihydro-2-S-glutathionyl-3-hydroxy bromobenzene (R07070, EC 2.5.1.18). Catalysed by glutathione S-transferase: 122429584, 122429585, 122429518, 122429517, 122429516, 122438812, MGST1, MGST2, 122419924, 122419940, 122420542, MGST3, GSTM3, 122436577, 122436575, 122436574, 122436573, 122436576, GSTO2, 122446364, 122446015; prostaglandin-H2 D-isomerase / glutathione transferase: HPGDS; glutathione S-transferase kappa 1: GSTK1; glutathione S-transferase P: 122431348, 122431193.
Bromobenzene-2,3-oxide => Bromobenzene-2,3-dihydrodiol. Bromobenzene-2,3-oxide + H2O <=> Bromobenzene-2,3-dihydrodiol (R07072, EC 3.3.2.9). Catalysed by microsomal epoxide hydrolase: EPHX1.
Benzo[a]pyrene => Benzo[a]pyrene-4,5-oxide + Benzo[a]pyrene-9,10-oxide + Benzo[a]pyrene-7,8-oxide. Benzo[a]pyrene + NADPH + Oxygen + H+ <=> Benzo[a]pyrene-9,10-oxide + NADP+ + H2O (R07079, EC 1.14.14.1). Catalysed by cytochrome P450 family 1 subfamily A1: 122419730; cytochrome P450 family 1 subfamily B1: 122441577.
Benzo[a]pyrene-7,8-oxide => Benzo[a]pyrene-7,8-dihydrodiol. Benzo[a]pyrene-7,8-oxide + H2O <=> Benzo[a]pyrene-7,8-dihydrodiol (R07082, EC 3.3.2.9). Catalysed by microsomal epoxide hydrolase: EPHX1.
Benzo[a]pyrene-7,8-dihydrodiol => 7,8-Dihydro-7-hydroxy-8-S-glutathionyl-benzo[a]pyrene. Benzo[a]pyrene-7,8-dihydrodiol + Glutathione <=> 7,8-Dihydro-7-hydroxy-8-S-glutathionyl-benzo[a]pyrene + H2O (R07084, EC 2.5.1.18). Catalysed by glutathione S-transferase: 122429584, 122429585, 122429518, 122429517, 122429516, 122438812, MGST1, MGST2, 122419924, 122419940, 122420542, MGST3, GSTM3, 122436577, 122436575, 122436574, 122436573, 122436576, GSTO2, 122446364, 122446015; prostaglandin-H2 D-isomerase / glutathione transferase: HPGDS; glutathione S-transferase kappa 1: GSTK1; glutathione S-transferase P: 122431348, 122431193.
Benzo[a]pyrene-7,8-dihydrodiol => Benzo[a]pyrene-7,8-dihydrodiol-9,10-oxide. Benzo[a]pyrene-7,8-dihydrodiol + NADPH + Oxygen + H+ <=> Benzo[a]pyrene-7,8-dihydrodiol-9,10-oxide + NADP+ + H2O (R07085, EC 1.14.14.1). Catalysed by cytochrome P450 family 1 subfamily A1: 122419730; cytochrome P450 family 1 subfamily B1: 122441577.
9-Hydroxybenzo[a]pyrene => 9-Hydroxybenzo[a]pyrene-4,5-oxide. 9-Hydroxybenzo[a]pyrene + NADPH + Oxygen + H+ <=> 9-Hydroxybenzo[a]pyrene-4,5-oxide + NADP+ + H2O (R07087, EC 1.14.14.1). Catalysed by cytochrome P450 family 1 subfamily A1: 122419730; cytochrome P450 family 1 subfamily B1: 122441577.
Benzo[a]pyrene-4,5-oxide => 4,5-Dihydro-4-hydroxy-5-S-glutathionyl-benzo[a]pyrene. Benzo[a]pyrene-4,5-oxide + Glutathione <=> 4,5-Dihydro-4-hydroxy-5-S-glutathionyl-benzo[a]pyrene (R07083, EC 2.5.1.18). Catalysed by glutathione S-transferase: 122429584, 122429585, 122429518, 122429517, 122429516, 122438812, MGST1, MGST2, 122419924, 122419940, 122420542, MGST3, GSTM3, 122436577, 122436575, 122436574, 122436573, 122436576, GSTO2, 122446364, 122446015; prostaglandin-H2 D-isomerase / glutathione transferase: HPGDS; glutathione S-transferase kappa 1: GSTK1; glutathione S-transferase P: 122431348, 122431193.
Benzo[a]pyrene => Benzo[a]pyrene-4,5-oxide + Benzo[a]pyrene-9,10-oxide + Benzo[a]pyrene-7,8-oxide. Benzo[a]pyrene + NADPH + Oxygen + H+ <=> Benzo[a]pyrene-7,8-oxide + NADP+ + H2O (R07080, EC 1.14.14.1). Catalysed by cytochrome P450 family 1 subfamily A1: 122419730; cytochrome P450 family 1 subfamily B1: 122441577.
Benzo[a]pyrene => Benzo[a]pyrene-4,5-oxide + Benzo[a]pyrene-9,10-oxide + Benzo[a]pyrene-7,8-oxide. Benzo[a]pyrene + NADPH + Oxygen + H+ <=> Benzo[a]pyrene-4,5-oxide + NADP+ + H2O (R07081, EC 1.14.14.1). Catalysed by cytochrome P450 family 1 subfamily A1: 122419730; cytochrome P450 family 1 subfamily B1: 122441577.
1,1-Dichloroethylene => 2,2-Dichloroacetaldehyde. 1,1-Dichloroethylene + NADPH + Oxygen + H+ <=> 2,2-Dichloroacetaldehyde + NADP+ + H2O (R07088, EC 1.14.14.-). Catalysed by cytochrome P450 family 2 subfamily E1: 122446540.
2,2-Dichloroacetaldehyde => S-(2,2-Dichloro-1-hydroxy)ethyl glutathione. 2,2-Dichloroacetaldehyde + Glutathione <=> S-(2,2-Dichloro-1-hydroxy)ethyl glutathione (R07091, EC 2.5.1.18). Catalysed by glutathione S-transferase: 122429584, 122429585, 122429518, 122429517, 122429516, 122438812, MGST1, MGST2, 122419924, 122419940, 122420542, MGST3, GSTM3, 122436577, 122436575, 122436574, 122436573, 122436576, GSTO2, 122446364, 122446015; prostaglandin-H2 D-isomerase / glutathione transferase: HPGDS; glutathione S-transferase kappa 1: GSTK1; glutathione S-transferase P: 122431348, 122431193.
1,1-Dichloroethylene => 1,1-Dichloroethylene epoxide. 1,1-Dichloroethylene + NADPH + Oxygen + H+ <=> 1,1-Dichloroethylene epoxide + NADP+ + H2O (R07089, EC 1.14.14.-). Catalysed by cytochrome P450 family 2 subfamily E1: 122446540.
1,1-Dichloroethylene epoxide => 2-(S-Glutathionyl)acetyl chloride. 1,1-Dichloroethylene epoxide + Glutathione <=> 2-(S-Glutathionyl)acetyl chloride + Hydrochloric acid (R07092, EC 2.5.1.18). Catalysed by glutathione S-transferase: 122429584, 122429585, 122429518, 122429517, 122429516, 122438812, MGST1, MGST2, 122419924, 122419940, 122420542, MGST3, GSTM3, 122436577, 122436575, 122436574, 122436573, 122436576, GSTO2, 122446364, 122446015; prostaglandin-H2 D-isomerase / glutathione transferase: HPGDS; glutathione S-transferase kappa 1: GSTK1; glutathione S-transferase P: 122431348, 122431193.
2-(S-Glutathionyl)acetyl chloride => 2-(S-Glutathionyl)acetyl glutathione. 2-(S-Glutathionyl)acetyl chloride + Glutathione <=> 2-(S-Glutathionyl)acetyl glutathione + Hydrochloric acid (R07094, EC 2.5.1.18). Catalysed by glutathione S-transferase: 122429584, 122429585, 122429518, 122429517, 122429516, 122438812, MGST1, MGST2, 122419924, 122419940, 122420542, MGST3, GSTM3, 122436577, 122436575, 122436574, 122436573, 122436576, GSTO2, 122446364, 122446015; prostaglandin-H2 D-isomerase / glutathione transferase: HPGDS; glutathione S-transferase kappa 1: GSTK1; glutathione S-transferase P: 122431348, 122431193.
1,1-Dichloroethylene => Chloroacetyl chloride. 1,1-Dichloroethylene + NADPH + Oxygen + H+ <=> Chloroacetyl chloride + NADP+ + H2O (R07090, EC 1.14.14.-). Catalysed by cytochrome P450 family 2 subfamily E1: 122446540.
Chloroacetyl chloride => S-(2-Chloroacetyl)glutathione. Chloroacetyl chloride + Glutathione <=> S-(2-Chloroacetyl)glutathione + Hydrochloric acid (R07093, EC 2.5.1.18). Catalysed by glutathione S-transferase: 122429584, 122429585, 122429518, 122429517, 122429516, 122438812, MGST1, MGST2, 122419924, 122419940, 122420542, MGST3, GSTM3, 122436577, 122436575, 122436574, 122436573, 122436576, GSTO2, 122446364, 122446015; prostaglandin-H2 D-isomerase / glutathione transferase: HPGDS; glutathione S-transferase kappa 1: GSTK1; glutathione S-transferase P: 122431348, 122431193.
Trichloroethene => TCE epoxide. Trichloroethene + NADPH + Oxygen + H+ <=> TCE epoxide + NADP+ + H2O (R07098, EC 1.14.14.1, 1.14.14.-). Catalysed by cytochrome P450 family 1 subfamily A1: 122419730; cytochrome P450 family 1 subfamily A2: 122419767; cytochrome P450 family 2 subfamily E1: 122446540.
Trichloroethene <=> Chloral. Trichloroethene + NADPH + Oxygen + H+ <=> Chloral + NADP+ + H2O (R07099, EC 1.14.14.1, 1.14.14.-). Catalysed by cytochrome P450 family 1 subfamily A1: 122419730; cytochrome P450 family 1 subfamily A2: 122419767; cytochrome P450 family 2 subfamily E1: 122446540.
Chloral hydrate => Trichloroacetate. Chloral hydrate + NAD+ <=> Trichloroacetate + NADH + H+ (R07104, EC 1.2.1.5). Catalysed by aldehyde dehydrogenase (NAD(P)+): 122431337, ALDH3B1 (122431081), ALDH3A1 (122444428).
Chloral hydrate => Trichloroethanol. Chloral hydrate + NADH + H+ <=> Trichloroethanol + NAD+ + H2O (R07105, EC 1.1.1.1). Catalysed by S-(hydroxymethyl)glutathione dehydrogenase / alcohol dehydrogenase: ADH5 (122422121), 122441831; alcohol dehydrogenase 1/7: 122422349, ADH7 (122422373); alcohol dehydrogenase 6: 122422119; alcohol dehydrogenase 4: ADH4 (122422118).
Trichloroethanol <=> Trichloroethanol glucuronide. Trichloroethanol + UDP-glucuronate <=> Trichloroethanol glucuronide + UDP (R07106, EC 2.4.1.17). Catalysed by glucuronosyltransferase: 122428432, 122428431, 122428271, 122428290, 122428291, 122428372, 122428435, 122428378, 122428427, 122428259, 122428258, 122428260, 122428445, 122437277.
Trichloroethanol => Trichloroacetate. Trichloroethanol + 2 NADPH + 2 Oxygen + 2 H+ <=> Trichloroacetate + 2 NADP+ + 3 H2O (R07107, EC 1.14.14.-). Catalysed by cytochrome P450 family 2 subfamily E1: 122446540.
Trichloroethene => S-(1,2-Dichlorovinyl)glutathione. Trichloroethene + Glutathione <=> S-(1,2-Dichlorovinyl)glutathione + Hydrochloric acid (R07100, EC 2.5.1.18). Catalysed by glutathione S-transferase: 122429584, 122429585, 122429518, 122429517, 122429516, 122438812, MGST1, MGST2, 122419924, 122419940, 122420542, MGST3, GSTM3, 122436577, 122436575, 122436574, 122436573, 122436576, GSTO2, 122446364, 122446015; prostaglandin-H2 D-isomerase / glutathione transferase: HPGDS; glutathione S-transferase kappa 1: GSTK1; glutathione S-transferase P: 122431348, 122431193.
1,2-Dibromoethane => 2-Bromoacetaldehyde. 1,2-Dibromoethane + NADPH + Oxygen + H+ <=> 2-Bromoacetaldehyde + NADP+ + H2O + Hydrobromic acid (R07112, EC 1.14.14.-). Catalysed by cytochrome P450 family 2 subfamily E1: 122446540.
2-Bromoacetaldehyde => S-(Formylmethyl)glutathione. 2-Bromoacetaldehyde + Glutathione <=> S-(Formylmethyl)glutathione + Hydrobromic acid (R07116, EC 2.5.1.18). Catalysed by glutathione S-transferase: 122429584, 122429585, 122429518, 122429517, 122429516, 122438812, MGST1, MGST2, 122419924, 122419940, 122420542, MGST3, GSTM3, 122436577, 122436575, 122436574, 122436573, 122436576, GSTO2, 122446364, 122446015; prostaglandin-H2 D-isomerase / glutathione transferase: HPGDS; glutathione S-transferase kappa 1: GSTK1; glutathione S-transferase P: 122431348, 122431193.
1,2-Dibromoethane => Glutathione episulfonium ion. 1,2-Dibromoethane + Glutathione + H+ <=> Glutathione episulfonium ion + 2 Hydrobromic acid (R07113, EC 2.5.1.18). Catalysed by glutathione S-transferase: 122429584, 122429585, 122429518, 122429517, 122429516, 122438812, MGST1, MGST2, 122419924, 122419940, 122420542, MGST3, GSTM3, 122436577, 122436575, 122436574, 122436573, 122436576, GSTO2, 122446364, 122446015; prostaglandin-H2 D-isomerase / glutathione transferase: HPGDS; glutathione S-transferase kappa 1: GSTK1; glutathione S-transferase P: 122431348, 122431193.
Aflatoxin B1 => Aflatoxin M1. Aflatoxin B1 + Oxygen + NADPH + H+ <=> Aflatoxin M1 + H2O + NADP+ (R09405, EC 1.14.14.1). Catalysed by cytochrome P450 family 1 subfamily A2: 122419767.
Aflatoxin B1 => Aflatoxin B1-endo-8,9-epoxide. Aflatoxin B1 + Oxygen + NADPH + H+ <=> Aflatoxin B1-endo-8,9-epoxide + H2O + NADP+ (R09407, EC 1.14.14.1). Catalysed by cytochrome P450 family 1 subfamily A2: 122419767.
Aflatoxin B1 => Aflatoxin B1-exo-8,9-epoxide. Aflatoxin B1 + Oxygen + NADPH + H+ <=> Aflatoxin B1-exo-8,9-epoxide + H2O + NADP+ (R09408, EC 1.14.14.1). Catalysed by cytochrome P450 family 1 subfamily A2: 122419767.
Aflatoxin B1-exo-8,9-epoxide => Aflatoxin B1exo-8,9-epoxide-GSH. Aflatoxin B1-exo-8,9-epoxide + Glutathione <=> Aflatoxin B1exo-8,9-epoxide-GSH (R09409, EC 2.5.1.18). Catalysed by glutathione S-transferase: 122429584, 122429585, 122429518, 122429517, 122429516, 122438812, MGST1, MGST2, 122419924, 122419940, 122420542, MGST3, GSTM3, 122436577, 122436575, 122436574, 122436573, 122436576, GSTO2, 122446364, 122446015; prostaglandin-H2 D-isomerase / glutathione transferase: HPGDS; glutathione S-transferase kappa 1: GSTK1; glutathione S-transferase P: 122431348, 122431193.
Aflatoxin B1-exo-8,9-epoxide => Aflatoxin B1 diol. Aflatoxin B1-exo-8,9-epoxide + H2O <=> Aflatoxin B1 diol (R09410, EC 3.3.2.9). Catalysed by microsomal epoxide hydrolase: EPHX1.
Aflatoxin B1 dialdehyde <=> 1,2,3,4-Tetrahydro-alpha,7-dihydroxy-beta-(hydroxymethyl)-9-methoxy-3,4-dioxocyclopenta[c][1]benzopyran-6-propanal (R09412). Catalysed by aflatoxin B1 aldehyde reductase: 122426640, 122426637.
1,2,3,4-Tetrahydro-alpha,7-dihydroxy-beta-(hydroxymethyl)-9-methoxy-3,4-dioxocyclopenta[c][1]benzopyran-6-propanal <=> 6-[2,3-Dihydroxy-1-(hydroxymethyl)propyl]-1,2-dihydro-7-hydroxy-9-methoxy-cyclopenta[c][1]benzopyran-3,4-dione (R09414). Catalysed by aflatoxin B1 aldehyde reductase: 122426640, 122426637.
Aflatoxin B1 dialdehyde <=> alpha-(1,2-Dihydroxyethyl)-1,2,3,4-tetrahydro-7-hydroxy-9-methoxy-3,4-dioxocyclopenta[c][1]benzopyran-6-acetaldehyde (R09413). Catalysed by aflatoxin B1 aldehyde reductase: 122426640, 122426637.
alpha-(1,2-Dihydroxyethyl)-1,2,3,4-tetrahydro-7-hydroxy-9-methoxy-3,4-dioxocyclopenta[c][1]benzopyran-6-acetaldehyde <=> 6-[2,3-Dihydroxy-1-(hydroxymethyl)propyl]-1,2-dihydro-7-hydroxy-9-methoxy-cyclopenta[c][1]benzopyran-3,4-dione (R09415). Catalysed by aflatoxin B1 aldehyde reductase: 122426640, 122426637.
7,12-Dimethylbenz[a]anthracene => 1a,11b-Dihydro-4,9-dimethylbenz[a]anthra[3,4-b]oxirene. 7,12-Dimethylbenz[a]anthracene + Oxygen + NADPH + H+ <=> 1a,11b-Dihydro-4,9-dimethylbenz[a]anthra[3,4-b]oxirene + H2O + NADP+ (R09416, EC 1.14.14.1). Catalysed by cytochrome P450 family 1 subfamily B1: 122441577.
1a,11b-Dihydro-4,9-dimethylbenz[a]anthra[3,4-b]oxirene => trans-3,4-Dihydro-3,4-dihydroxy-7,12-dimethylbenz[a]anthracene. 1a,11b-Dihydro-4,9-dimethylbenz[a]anthra[3,4-b]oxirene + H2O <=> trans-3,4-Dihydro-3,4-dihydroxy-7,12-dimethylbenz[a]anthracene (R09417, EC 3.3.2.9). Catalysed by microsomal epoxide hydrolase: EPHX1.
trans-3,4-Dihydro-3,4-dihydroxy-7,12-dimethylbenz[a]anthracene => (1aalpha,2beta,3alpha,11calpha)-1a,2,3,11c-Tetrahydro-6,11-dimethylbenzo[6,7]phenanthro[3,4-b]oxirene-2,3-diol. trans-3,4-Dihydro-3,4-dihydroxy-7,12-dimethylbenz[a]anthracene + Oxygen + NADPH + H+ <=> (1aalpha,2beta,3alpha,11calpha)-1a,2,3,11c-Tetrahydro-6,11-dimethylbenzo[6,7]phenanthro[3,4-b]oxirene-2,3-diol + H2O + NADP+ (R09418, EC 1.14.14.1). Catalysed by cytochrome P450 family 1 subfamily A1: 122419730; cytochrome P450 family 1 subfamily B1: 122441577.
4-(N-Nitrosomethylamino)-1-(3-pyridyl)-1-butanone => 4-(Methylnitrosamino)-1-(3-pyridyl)-1-butanol. 4-(N-Nitrosomethylamino)-1-(3-pyridyl)-1-butanone + NADPH + H+ <=> 4-(Methylnitrosamino)-1-(3-pyridyl)-1-butanol + NADP+ (R09420, EC 1.1.1.146, 1.1.1.184). Catalysed by carbonyl reductase 1: 122445460, 122445461, 122445109; carbonyl reductase 2: 122438691; carbonyl reductase 3: CBR3 (122445462); corticosteroid 11-beta-dehydrogenase isozyme 1: HSD11B1L (122440271), 122452316, 122452545.
Links 4-(Methylnitrosamino)-1-(3-pyridyl)-1-butanol and 4-(Methylnitrosamino)-1-(3-pyridyl)-1-butanol glucuronide. 4-(Methylnitrosamino)-1-(3-pyridyl)-1-butanol + UDP-glucuronate <=> 4-(Methylnitrosamino)-1-(3-pyridyl)-1-butanol glucuronide + UDP (R09426, EC 2.4.1.17). Catalysed by glucuronosyltransferase: 122428432, 122428431, 122428271, 122428290, 122428291, 122428372, 122428435, 122428378, 122428427, 122428259, 122428258, 122428260, 122428445, 122437277.
Links 4-(Methylnitrosamino)-1-(3-pyridyl)-1-butanol and NNAL-N-glucuronide. 4-(Methylnitrosamino)-1-(3-pyridyl)-1-butanol + UDP-glucuronate <=> NNAL-N-glucuronide + UDP (R09427, EC 2.4.1.17). Catalysed by glucuronosyltransferase: 122428432, 122428431, 122428271, 122428290, 122428291, 122428372, 122428435, 122428378, 122428427, 122428259, 122428258, 122428260, 122428445, 122437277.
4-(N-Nitrosomethylamino)-1-(3-pyridyl)-1-butanone => 4-[(Hydroxymethyl)nitrosoamino]-1-(3-pyridinyl)-1-butanone. 4-(N-Nitrosomethylamino)-1-(3-pyridyl)-1-butanone + Oxygen + NADPH + H+ <=> 4-[(Hydroxymethyl)nitrosoamino]-1-(3-pyridinyl)-1-butanone + H2O + NADP+ (R09421, EC 1.14.14.-). Catalysed by cytochrome P450 family 2 subfamily E1: 122446540.
4-(N-Nitrosomethylamino)-1-(3-pyridyl)-1-butanone => 4-Hydroxy-4-(methylnitrosoamino)-1-(3-pyridinyl)-1-butanone. 4-(N-Nitrosomethylamino)-1-(3-pyridyl)-1-butanone + Oxygen + NADPH + H+ <=> 4-Hydroxy-4-(methylnitrosoamino)-1-(3-pyridinyl)-1-butanone + H2O + NADP+ (R09423, EC 1.14.14.1). Catalysed by cytochrome P450 family 1 subfamily A1: 122419730.
7-Hydroxymethyl-12-methylbenz[a]anthracene => 7-Hydroxymethyl-12-methylbenz[a]anthracene sulfate. 7-Hydroxymethyl-12-methylbenz[a]anthracene + 3'-Phosphoadenylyl sulfate <=> 7-Hydroxymethyl-12-methylbenz[a]anthracene sulfate + Adenosine 3',5'-bisphosphate (R09444, EC 2.8.2.14). Catalysed by bile-salt sulfotransferase: 122421647, 122421698, 122420940.
7,12-Dimethylbenz[a]anthracene => 7,12-Dimethylbenz[a]anthracene 5,6-oxide. 7,12-Dimethylbenz[a]anthracene + Oxygen + NADPH + H+ <=> 7,12-Dimethylbenz[a]anthracene 5,6-oxide + H2O + NADP+ (R09442, EC 1.14.14.1). Catalysed by cytochrome P450 family 1 subfamily A1: 122419730; cytochrome P450 family 1 subfamily B1: 122441577.
7,12-Dimethylbenz[a]anthracene 5,6-oxide => trans-5,6-Dihydro-5,6-dihydroxy-7,12-dimethylbenz[a]anthracene. 7,12-Dimethylbenz[a]anthracene 5,6-oxide + H2O <=> trans-5,6-Dihydro-5,6-dihydroxy-7,12-dimethylbenz[a]anthracene (R09443, EC 3.3.2.9). Catalysed by microsomal epoxide hydrolase: EPHX1.

Name of this pathway: Metabolism of xenobiotics by cytochrome P450 - Cervus canadensis (wapiti)
KEGG pathway ccad00980
Class: Metabolism > Xenobiotics biodegradation and metabolism
